# Coenzyme metabolism > lipoic acid biosynthesis > lipoyltransferase

Organism: Quercus lobata
Source: MapMan bin assignment (PLAZA 5.0)

Genes assigned to this bin (3):
- QL04p005174
- QL02p010939
- LIP2 (lipoyltransferase 2)

Identifier: 7.15.2
Parent bin: Coenzyme metabolism > lipoic acid biosynthesis
